Organism: Lonicera japonica
Source: MapMan bin assignment (PLAZA 5.0)

Genes assigned to this bin (2):
- Lj7A737T44
- Lj7C437G7

MapMan bin: Protein homeostasis > ubiquitin-proteasome system > ubiquitin-fold protein deconjugation > ubiquitin deconjugation > UBP deubiquitinase activities > deubiquitinase (UBP22)
Identifier: 19.2.3.1.1.7
Parent bin: Protein homeostasis > ubiquitin-proteasome system > ubiquitin-fold protein deconjugation > ubiquitin deconjugation > UBP deubiquitinase activities
